L-methionine biosynthesis via de novo pathway in Pricia antarctica

Class: Amino-acid biosynthesis. Proteins placed by automatic annotation (unreviewed entries).

Sub-pathway: L-homocysteine from O-succinyl-L-homoserine
Step 1 of 1. Genes: metZ (SAMN05421636_108261, A0A1G7GRU0)
  O-succinyl-L-homoserine + hydrogen sulfide = L-homocysteine + succinate [RHEA:27826]

Sub-pathway: L-homoserine from L-aspartate
Step 1 of 3: aspartate kinase (EC 2.7.2.4). Genes: SAMN05421636_101153 (A0A1G6W1R1)
  L-aspartate + ATP = 4-phospho-L-aspartate + ADP [RHEA:23776]
Step 1 of 3: aspartate kinase (EC 2.7.2.4); homoserine dehydrogenase (EC 1.1.1.3). Genes: SAMN05421636_107301 (A0A1G7FWA5), SAMN05421636_108262 (A0A1G7GRV2)
  L-aspartate + ATP = 4-phospho-L-aspartate + ADP [RHEA:23776]
  L-homoserine + NAD(+) = L-aspartate 4-semialdehyde + NADH + H(+) [RHEA:15757]
  L-homoserine + NADP(+) = L-aspartate 4-semialdehyde + NADPH + H(+) [RHEA:15761]
Step 2 of 3: aspartate-semialdehyde dehydrogenase (EC 1.2.1.11). Genes: asd (SAMN05421636_10986, A0A1G7HAT3)
  L-aspartate 4-semialdehyde + phosphate + NADP(+) = 4-phospho-L-aspartate + NADPH + H(+) [RHEA:24284]

Sub-pathway: L-methionine from L-homocysteine (MetH route)
Step 1 of 1: methionine synthase (EC 2.1.1.13). Genes: SAMN05421636_108249 (A0A1G7GQT4)
  (6S)-5-methyl-5,6,7,8-tetrahydrofolate + L-homocysteine = (6S)-5,6,7,8-tetrahydrofolate + L-methionine [RHEA:11172]
